One subsystem of EMBL GEMs Roseovarius azorensis DSM 100674, a genome-scale metabolic model of Roseovarius azorensis DSM 100674: 13 reactions and 14 genes.
The model file names no subsystems; reactions are grouped by the subsystem or pathway that their identifiers have in BiGG, VMH, KEGG or MetaCyc, so a group may be only a fragment of its pathway.

1. Aspartate kinase, EC 2.7.2.4
   L-Aspartate + ATP <=> 4-Phospho-L-aspartate + ADP  (cytosol)
   Genes: WP_093031471.1 or WP_093036068.1

2. Aspartate-semialdehyde dehydrogenase, EC 1.2.1.11
   L-Aspartate 4-semialdehyde + Nicotinamide adenine dinucleotide phosphate + Phosphate <=> 4-Phospho-L-aspartate + H+ + Nicotinamide adenine dinucleotide phosphate - reduced  (cytosol)
   Genes: WP_093032346.1

3. L-allo-threonine dehydrogenase, EC 1.1.1.381
   L-Allo-threonine + Nicotinamide adenine dinucleotide phosphate <=> L-2-Amino-3-oxobutanoate + H+ + Nicotinamide adenine dinucleotide phosphate - reduced  (cytosol)

4. Homoserine dehydrogenase (NADPH), EC 1.1.1.3
   L-Homoserine + Nicotinamide adenine dinucleotide phosphate <=> L-Aspartate 4-semialdehyde + H+ + Nicotinamide adenine dinucleotide phosphate - reduced  (cytosol)
   Genes: WP_093037987.1

5. Dihydrodipicolinate synthase
   L-Aspartate 4-semialdehyde + Pyruvate => 2,3-Dihydrodipicolinate + H+ + 2 H2O  (cytosol)
   Genes: WP_093034569.1 or WP_093036830.1

6. Dihydrodipicolinate reductase (NADPH), EC 1.3.1.26
   2,3-Dihydrodipicolinate + H+ + Nicotinamide adenine dinucleotide phosphate - reduced => Nicotinamide adenine dinucleotide phosphate + 2,3,4,5-Tetrahydrodipicolinate  (cytosol)
   Genes: WP_093036516.1

7. Tetrahydrodipicolinate succinylase, EC 2.3.1.117
   H2O + Succinyl-CoA + 2,3,4,5-Tetrahydrodipicolinate => Coenzyme A + N-Succinyl-2-L-amino-6-oxoheptanedioate  (cytosol)
   Genes: WP_093036451.1

8. Succinyldiaminopimelate transaminase, EC 2.6.1.17
   2-Oxoglutarate + N-Succinyl-LL-2,6-diaminoheptanedioate <=> L-Glutamate + N-Succinyl-2-L-amino-6-oxoheptanedioate  (cytosol)
   Genes: WP_093033531.1 or WP_093036360.1

9. Homoserine kinase, EC 2.7.1.39
   ATP + L-Homoserine => ADP + H+ + O-Phospho-L-homoserine  (cytosol)

10. Threonine synthase, EC 4.2.3.1
   H2O + O-Phospho-L-homoserine => Phosphate + L-Threonine  (cytosol)
   Genes: WP_093030295.1

11. Succinyl-diaminopimelate desuccinylase, EC 3.5.1.18
   H2O + N-Succinyl-LL-2,6-diaminoheptanedioate => LL-2,6-Diaminoheptanedioate + Succinate  (cytosol)
   Genes: WP_093036436.1

12. Diaminopimelate epimerase, EC 5.1.1.7
   LL-2,6-Diaminoheptanedioate <=> Meso-2,6-Diaminoheptanedioate  (cytosol)
   Genes: WP_093035043.1

13. Diaminopimelate decarboxylase, EC 4.1.1.20
   Meso-2,6-Diaminoheptanedioate + H+ => CO2 + L-Lysine  (cytosol)
   Genes: WP_093035441.1

Subsystem: Threonine and Lysine Metabolism